Organism: Mus musculus (translated from human by orthology)
Evidence: text mining, prediction, high-throughput screens or automatic expansion of pathway diagrams; not curated as such by hand

Text-mined or predicted regulation:
Stat1 regulates transcription of [this gene product] [PAZAR, DoRothEA confidence D; PMID 17558387]
Transcription factors without a cited paper, each regulates transcription of [this gene product]: Cebpa, E2f4, Egr1, Foxa1, Sox2 [PAZAR, DoRothEA confidence D]; Ctcf [PAZAR, ReMap, DoRothEA confidence B]; Esr1 [JASPAR, PAZAR, DoRothEA confidence C]; Gata3, Tfap2c [ARACNe-GTEx, PAZAR, DoRothEA confidence D]; Nfkb1, Nr5a2, Smad1, Tcf4, Zfp217, Znf750 [ReMap, DoRothEA confidence D]; Taf7 [ENCODE-proximal]

Target: Pou2f3
Identifier: P31362
Protein name: POU domain, class 2, transcription factor 3